Subunit: LPAR3
Organism: Homo sapiens

Predicted complexes listed under this subunit:
NKAIN1, LPAR3 [hu.MAP3]